GMP biosynthesis in Cellulomonas carbonis T26

Class: Purine metabolism. Proteins placed by automatic annotation (unreviewed entries).

Sub-pathway: GMP from XMP (L-Gln route)
Step 1 of 1: GMP synthase (glutamine-hydrolyzing) (EC 6.3.5.2). Genes: guaA (N868_17700, A0A0A0BNL9)
  XMP + L-glutamine + ATP + H2O = GMP + L-glutamate + AMP + diphosphate + 2 H(+) [RHEA:11680]
